N-Glycan biosynthesis - Seriola dumerili (greater amberjack)
KEGG pathway sdu00510
Organism: Seriola dumerili (greater amberjack) (Eukaryotes > Animals > Fishes > other Teleostei)
The steps and any description are KEGG's general ones. This genome's genes are matched to them by orthology.
Class: Metabolism > Glycan biosynthesis and metabolism

N-glycans or asparagine-linked glycans are major constituents of glycoproteins in eukaryotes. N-glycans are covalently attached to asparagine with the consensus sequence of Asn-X-Ser/Thr by an N-glycosidic bond, GlcNAc b1- Asn. Biosynthesis of N-glycans begins on the cytoplasmic face of the ER membrane with the transferase reaction of UDP-GlcNAc and the lipid-like precursor P-Dol (dolichol phosphate) to generate GlcNAc a1- PP-Dol. After sequential addition of monosaccharides by ALG glycosyltransferases, the N-glycan precursor is attached by the OST (oligosaccharyltransferase) complex to the polypeptide chain that is being synthesized and translocated through the ER membrane. The protein-bound N-glycan precursor is subsequently trimmed, extended, and modified in the ER and Golgi by a complex series of reactions catalyzed by membrane-bound glycosidases and glycosyltransferases. N-glycans thus synthesized are classified into three types: high-mannose type, complex type, and hybrid type. Defects in N-glycan biosynthesis lead to a variety of human diseases known as congenital disorders of glycosylation.

N-glycan precursor biosynthesis (module M00055, complete in this genome)
1. Dolichyl phosphate => N-Acetyl-D-glucosaminyldiphosphodolichol. UDP-N-acetyl-alpha-D-glucosamine + Dolichyl phosphate <=> UMP + N-Acetyl-D-glucosaminyldiphosphodolichol (R05969, EC 2.7.8.15). Catalysed by UDP-N-acetylglucosamine--dolichyl-phosphate N-acetylglucosaminephosphotransferase: dpagt1 (111234422).
2. N-Acetyl-D-glucosaminyldiphosphodolichol => N,N'-Chitobiosyldiphosphodolichol. UDP-N-acetyl-D-glucosamine + N-Acetyl-D-glucosaminyldiphosphodolichol <=> UDP + N,N'-Chitobiosyldiphosphodolichol (R05970, EC 2.4.1.141). Catalysed by beta-1,4-N-acetylglucosaminyltransferase: zgc:92907 (111232689), alg13 (111237584); beta-1,4-N-acetylglucosaminyltransferase: alg14 (111237624).
3. N,N'-Chitobiosyldiphosphodolichol => (GlcNAc)2 (Man)1 (PP-Dol)1. GDP-D-mannose + N,N'-Chitobiosyldiphosphodolichol <=> GDP + G00003 (R05972, EC 2.4.1.142). Catalysed by beta-1,4-mannosyltransferase: alg1 (111217543).
4. (GlcNAc)2 (Man)1 (PP-Dol)1 => (GlcNAc)2 (Man)2 (PP-Dol)1. GDP-D-mannose + G00003 <=> GDP + G00004 (R05973, EC 2.4.1.132). Catalysed by alpha-1,3/alpha-1,6-mannosyltransferase: alg2 (111236927).
5. (GlcNAc)2 (Man)2 (PP-Dol)1 => (GlcNAc)2 (Man)3 (PP-Dol)1. GDP-D-mannose + G00004 <=> GDP + G00005 (R06238, EC 2.4.1.257). Catalysed by alpha-1,3/alpha-1,6-mannosyltransferase: alg2.
6. (GlcNAc)2 (Man)3 (PP-Dol)1 => (GlcNAc)2 (Man)4 (PP-Dol)1. G00005 + GDP-D-mannose <=> G10526 + GDP (R06127, EC 2.4.1.131). Catalysed by alpha-1,2-mannosyltransferase: 111237946, alg11 (111238722).
7. (GlcNAc)2 (Man)4 (PP-Dol)1 => (GlcNAc)2 (Man)5 (PP-Dol)1. G10526 + GDP-D-mannose <=> G00006 + GDP (R06128, EC 2.4.1.131). Catalysed by alpha-1,2-mannosyltransferase: 111237946, alg11.
8. (GlcNAc)2 (Man)5 (PP-Dol)1 => (GlcNAc)2 (Man)6 (PP-Dol)1. Dolichyl phosphate D-mannose + G00006 <=> Dolichyl phosphate + G10595 (R06258, EC 2.4.1.258). Catalysed by alpha-1,3-mannosyltransferase: alg3 (111229092).
9. (GlcNAc)2 (Man)6 (PP-Dol)1 => (GlcNAc)2 (Man)7 (PP-Dol)1. Dolichyl phosphate D-mannose + G10595 <=> Dolichyl phosphate + G10596 (R06259, EC 2.4.1.259). Catalysed by alpha-1,2-mannosyltransferase: alg9 (111234388).
10. (GlcNAc)2 (Man)7 (PP-Dol)1 => (GlcNAc)2 (Man)8 (PP-Dol)1. Dolichyl phosphate D-mannose + G10596 <=> Dolichyl phosphate + G10597 (R06260, EC 2.4.1.260). Catalysed by alpha-1,6-mannosyltransferase: alg12 (111224930).
11. (GlcNAc)2 (Man)8 (PP-Dol)1 => (GlcNAc)2 (Man)9 (PP-Dol)1. Dolichyl phosphate D-mannose + G10597 <=> Dolichyl phosphate + G00007 (R06261, EC 2.4.1.261). Catalysed by alpha-1,2-mannosyltransferase: alg9.
12. From the substrate of step 1: Dolichyl phosphate => Dolichyl beta-D-glucosyl phosphate. UDP-glucose + Dolichyl phosphate <=> UDP + Dolichyl beta-D-glucosyl phosphate (R01005, EC 2.4.1.117). Catalysed by dolichyl-phosphate beta-glucosyltransferase: alg5 (111217135).
13. Dolichyl beta-D-glucosyl phosphate + (GlcNAc)2 (Man)9 (PP-Dol)1 => (Glc)1 (GlcNAc)2 (Man)9 (PP-Dol)1. Dolichyl D-glucosyl phosphate + G00007 <=> Dolichyl phosphate + G10598 (R06262, EC 2.4.1.267). Catalysed by alpha-1,3-glucosyltransferase: alg6 (111229751).
14. (Glc)1 (GlcNAc)2 (Man)9 (PP-Dol)1 => (Glc)2 (GlcNAc)2 (Man)9 (PP-Dol)1. Dolichyl D-glucosyl phosphate + G10598 <=> Dolichyl phosphate + G10599 (R06263, EC 2.4.1.265). Catalysed by alpha-1,3-glucosyltransferase: alg8 (111239529).
15. (Glc)2 (GlcNAc)2 (Man)9 (PP-Dol)1 => (Glc)3 (GlcNAc)2 (Man)9 (PP-Dol)1. Dolichyl D-glucosyl phosphate + G10599 <=> Dolichyl phosphate + G00008 (R06264, EC 2.4.1.256). Catalysed by alpha-1,2-glucosyltransferase: alg10 (111224975).

N-glycan biosynthesis, complex type (module M00075, complete in this genome)
1. (GlcNAc)3 (Man)5 (Asn)1 => (GlcNAc)3 (Man)3 (Asn)1. G00013 + 2 H2O <=> G00014 + 2 alpha-D-Mannose (R05984, EC 3.2.1.114). Catalysed by alpha-mannosidase II: man2a2 (111228707), man2a1 (111238819).
2. (GlcNAc)3 (Man)3 (Asn)1 => (GlcNAc)4 (Man)3 (Asn)1. UDP-N-acetyl-D-glucosamine + G00014 <=> UDP + G00015 (R05985, EC 2.4.1.143). Catalysed by alpha-1,6-mannosyl-glycoprotein beta-1,2-N-acetylglucosaminyltransferase: mgat2 (111240326), si:ch73-91k6.2 (111238109).
3. (GlcNAc)4 (Man)3 (Asn)1 => (GlcNAc)5 (Man)3 (Asn)1. UDP-N-acetyl-D-glucosamine + G00015 <=> UDP + G00019 (R05986, EC 2.4.1.144). Catalysed by beta-1,4-mannosyl-glycoprotein beta-1,4-N-acetylglucosaminyltransferase: mgat3b (111235861).
4. From the product of step 2: (GlcNAc)4 (Man)3 (Asn)1 => (GlcNAc)5 (Man)3 (Asn)1. UDP-N-acetyl-D-glucosamine + G00015 <=> UDP + G00020 (R05987, EC 2.4.1.145). Catalysed by alpha-1,3-mannosylglycoprotein beta-1,4-N-acetylglucosaminyltransferase A/B: mgat4a (111218149), mgat4b (111235921).
5. (GlcNAc)5 (Man)3 (Asn)1 => (GlcNAc)6 (Man)3 (Asn)1. UDP-N-acetyl-D-glucosamine + G00020 <=> UDP + G00021 (R05991, EC 2.4.1.155). Catalysed by alpha-1,3(6)-mannosylglycoprotein beta-1,6-N-acetyl-glucosaminyltransferase: 111218827, mgat5 (111222699); mannosyl alpha-1,6-glycoprotein beta-1,6-N-acetyl-glucosaminyltransferase, isozyme B: mgat5b (111230274), 111236335.
6. (GlcNAc)6 (Man)3 (Asn)1 => (GlcNAc)7 (Man)3 (Asn)1. UDP-N-acetyl-D-glucosamine + G00021 <=> UDP + G00022 (R05992, EC 2.4.1.201). Catalysed by alpha-1,3-mannosylglycoprotein beta-1,4-N-acetylglucosaminyltransferase C: mgat4c (111222525), 111229827, 111237016.
7. From the product of step 2: (GlcNAc)4 (Man)3 (Asn)1 => Core fucose. GDP-L-fucose + G00015 <=> GDP + Core fucose (R05988, EC 2.4.1.68). Catalysed by glycoprotein 6-alpha-L-fucosyltransferase: fut8b (111240065).
8. Core fucose => (Gal)2 (GlcNAc)4 (LFuc)1 (Man)3 (Asn)1. 2 UDP-D-galactose + Core fucose <=> 2 UDP + G00017 (R05989, EC 2.4.1.38). Catalysed by beta-1,4-galactosyltransferase 1: b4galt1l (111233512), 111237265; beta-1,4-galactosyltransferase 2: b4galt2 (111230961); beta-1,4-galactosyltransferase 3: b4galt3 (111219224), 111219126, si:dkey-199f5.8 (111235761).
9. (Gal)2 (GlcNAc)4 (LFuc)1 (Man)3 (Asn)1 => DS 3. 2 CMP-N-acetylneuraminate + G00017 <=> 2 CMP + DS 3 (R05990, EC 2.4.3.1). Catalysed by beta-galactoside alpha-2,6-sialyltransferase (sialyltransferase 1): st6gal1 (111221384).

N-glycan precursor trimming (module M00073, complete in this genome)
1. (Glc)3 (GlcNAc)2 (Man)9 (Asn)1 => (Glc)2 (GlcNAc)2 (Man)9 (Asn)1. H2O + G00009 <=> beta-D-Glucose + G00171 (R05979, EC 3.2.1.106). Catalysed by mannosyl-oligosaccharide glucosidase: mogs (111236637).
2. (Glc)2 (GlcNAc)2 (Man)9 (Asn)1 => (Glc)1 (GlcNAc)2 (Man)9 (Asn)1. H2O + G00171 <=> D-Glucose + G00010 (R05980, EC 3.2.1.207). Catalysed by mannosyl-oligosaccharide alpha-1,3-glucosidase: ganabb (111232441).
3. (Glc)1 (GlcNAc)2 (Man)9 (Asn)1 => (GlcNAc)2 (Man)9 (Asn)1. H2O + G00010 <=> D-Glucose + G00011 (R05981, EC 3.2.1.207). Catalysed by mannosyl-oligosaccharide alpha-1,3-glucosidase: ganabb.
4. (GlcNAc)2 (Man)9 (Asn)1 => (GlcNAc)2 (Man)8 (Asn)1. H2O + G00011 <=> D-Mannose + G10694 (R06722, EC 3.2.1.209). Catalysed by endoplasmic reticulum Man9GlcNAc2 1,2-alpha-mannosidase: man1b1a (111221245), man1b1b (111226918).
5. (GlcNAc)2 (Man)8 (Asn)1 => (GlcNAc)2 (Man)5 (Asn)1. G10694 + 3 H2O <=> G00012 + 3 D-Mannose (R12479, EC 3.2.1.113). Catalysed by mannosyl-oligosaccharide alpha-1,2-mannosidase: man1a2 (111218623), man1a1 (111237597), 111235719.

Further reactions
* (Glc)3 (GlcNAc)2 (Man)9 (PP-Dol)1 + Protein asparagine => Dolichyl diphosphate + (Glc)3 (GlcNAc)2 (Man)9 (Asn)1. Protein asparagine + G00008 <=> Dolichyl diphosphate + G00009 (R05976, EC 2.4.99.18). Catalysed by dolichyl-diphosphooligosaccharide---protein glycosyltransferase: 111223045, stt3a (111222354), 111227695; dolichyl-diphosphooligosaccharide---protein glycosyltransferase subunit 1 (ribophorin I): rpn1 (111221761); dolichyl-diphosphooligosaccharide---protein glycosyltransferase subunit 2 (ribophorin II): rpn2 (111221930); dolichyl-diphosphooligosaccharide---protein glycosyltransferase subunit DAD1/OST2: dad1 (111223827); dolichyl-diphosphooligosaccharide---protein glycosyltransferase subunit DDOST/WBP1: ddost (111227589); dolichyl-diphosphooligosaccharide---protein glycosyltransferase subunit MAGT1/TUSC3: 111230408, tusc3 (111229380); oligosaccharyltransferase complex subunit OSTC: ostc (111231612); transmembrane protein 258: tmem258 (111229872).
* Dolichol => Dolichyl phosphate. CTP + Dolichol <=> CDP + Dolichyl phosphate (R01018, EC 2.7.1.108). Catalysed by dolichol kinase: dolk (111236179).
* GDP-mannose + Dolichyl phosphate => Dolichyl phosphate D-mannose. GDP-mannose + Dolichyl phosphate <=> GDP + Dolichyl phosphate D-mannose (R01009, EC 2.4.1.83). Catalysed by dolichol-phosphate mannosyltransferase: dpm1 (111234735); dolichol phosphate-mannose biosynthesis regulatory protein: dpm2 (111221192); dolichol-phosphate mannosyltransferase subunit 3: dpm3 (111223250).
* (GlcNAc)2 (Man)5 (Asn)1 => (GlcNAc)3 (Man)5 (Asn)1. UDP-N-acetyl-D-glucosamine + G00012 <=> UDP + G00013 (R05983, EC 2.4.1.101). Catalysed by alpha-1,3-mannosyl-glycoprotein beta-1,2-N-acetylglucosaminyltransferase: mgat1b (111220846), mgat1a (111222600).
* Dolichyl diphosphate => Dolichyl phosphate. Dolichyl diphosphate + H2O <=> Dolichyl phosphate + Orthophosphate (R01004, EC 3.6.1.43). Catalysed by dolichyldiphosphatase: dolpp1 (111237386).
* Polyprenol => Dolichol. Dolichol + NADP+ <=> Polyprenol + NADPH + H+ (R12299, EC 1.3.1.94). Catalysed by 3-oxo-5-alpha-steroid 4-dehydrogenase 3 / polyprenol reductase: srd5a3 (111226375).
* ditrans,polycis-Polyprenal => Dolichal. Dolichal + NADP+ <=> ditrans,polycis-Polyprenal + NADPH + H+ (R13444, EC 1.3.1.94). Catalysed by 3-oxo-5-alpha-steroid 4-dehydrogenase 3 / polyprenol reductase: srd5a3.

Interactions and regulation (reference wiring, genes placed by orthology)
* Key: -> activation, -| inhibition, => induced expression, =| repressed expression, --- binding, -+- dissociation, ..> indirect effect, -/- lost interaction, ... state change.
* man1b1a/man1b1b is linked to man1a2/man1a1/111235719 [MAN1A_C] (relation type not given)
* man1a2/man1a1/111235719 [MAN1A_C] is linked to mgat1b/mgat1a (relation type not given)

Other genes on the map
* st6gal2a (111218195): beta-galactoside alpha-2,6-sialyltransferase 2 [K00779; EC 2.4.3.1]

Compounds on the reference map, across all species
GDP-mannose; Dolichyl phosphate; Dolichol; Dolichyl diphosphate; Dolichyl beta-D-glucosyl phosphate; Protein asparagine; Dolichyl phosphate D-mannose; Polyprenol; N-Acetyl-D-glucosaminyldiphosphodolichol; N,N'-Chitobiosyldiphosphodolichol; (GlcNAc)2 (Man)1 (PP-Dol)1; (GlcNAc)2 (Man)2 (PP-Dol)1; (GlcNAc)2 (Man)3 (PP-Dol)1; (GlcNAc)2 (Man)5 (PP-Dol)1; (GlcNAc)2 (Man)9 (PP-Dol)1; (Glc)3 (GlcNAc)2 (Man)9 (PP-Dol)1; (Glc)3 (GlcNAc)2 (Man)9 (Asn)1; (Glc)1 (GlcNAc)2 (Man)9 (Asn)1; (GlcNAc)2 (Man)9 (Asn)1; (GlcNAc)2 (Man)5 (Asn)1; (GlcNAc)3 (Man)5 (Asn)1; (GlcNAc)3 (Man)3 (Asn)1; (GlcNAc)4 (Man)3 (Asn)1; Core fucose; (Gal)2 (GlcNAc)4 (LFuc)1 (Man)3 (Asn)1; DS 3; (GlcNAc)5 (Man)3 (Asn)1; (GlcNAc)5 (Man)3 (Asn)1; (GlcNAc)6 (Man)3 (Asn)1; (GlcNAc)7 (Man)3 (Asn)1; (Glc)2 (GlcNAc)2 (Man)9 (Asn)1; (GlcNAc)2 (Man)4 (PP-Dol)1; (GlcNAc)2 (Man)6 (PP-Dol)1; (GlcNAc)2 (Man)7 (PP-Dol)1; (GlcNAc)2 (Man)8 (PP-Dol)1; (Glc)1 (GlcNAc)2 (Man)9 (PP-Dol)1; (Glc)2 (GlcNAc)2 (Man)9 (PP-Dol)1; (GlcNAc)2 (Man)8 (Asn)1

Modules complete in this genome
* N-glycan precursor biosynthesis (M00055)
* N-glycosylation by oligosaccharyltransferase (M00072)
* N-glycan precursor trimming (M00073)
* N-glycan biosynthesis, complex type (M00075)

Related pathways
* Fructose and mannose metabolism; Other glycan degradation; Various types of N-glycan biosynthesis; Mannose type O-glycan biosynthesis; Amino sugar and nucleotide sugar metabolism; Glycosaminoglycan biosynthesis - keratan sulfate; Glycosylphosphatidylinositol (GPI)-anchor biosynthesis; Terpenoid backbone biosynthesis
